Psychrobacter_glaciei_A18_bc62_testmultiplegenomes (TheMEMOLab/SalmonMicrobialGenomeAtlas_SMGA): Phenylalanine, tyrosine and tryptophan biosynthesis
Organism: Psychrobacter glaciei
19 reactions and 17 genes.
The model file names no subsystems; reactions are grouped by the subsystem or pathway that their identifiers have in BiGG, VMH, KEGG or MetaCyc, so a group may be only a fragment of its pathway.

1. L arogenate NAD plus oxidoreductase, EC 1.3.1.43, 1.3.1.79
   Nicotinamide adenine dinucleotide + L-Arogenate => CO2 + Nicotinamide adenine dinucleotide - reduced + L-Tyrosine  (cytosol)
   Genes: Psychrobacter_glaciei_A18_bc62__testmultiplegenomes.RAST.CDS.1326

2. Phosphoenolpyruvate D erythrose 4 phosphate C 1 carboxyvinyltransferase phosphate hydrolysing 2 carboxy 2 oxoethyl forming, EC 2.5.1.54, 4.1.2.15
   H2O + Phosphoenolpyruvate + D-Erythrose 4-phosphate => Phosphate + 2-Dehydro-3-deoxy-D-arabino-heptonate 7-phosphate  (cytosol)
   Genes: Psychrobacter_glaciei_A18_bc62__testmultiplegenomes.RAST.CDS.1433

3. 2 Dehydro 3 deoxy D arabino heptonate 7 phosphate phosphate lyase cyclyzing, EC 4.2.3.4
   2-Dehydro-3-deoxy-D-arabino-heptonate 7-phosphate => Phosphate + 3-Dehydroquinate  (cytosol)
   Genes: Psychrobacter_glaciei_A18_bc62__testmultiplegenomes.RAST.CDS.101

4. 3 Dehydroquinate hydro lyase, EC 4.2.1.10
   3-Dehydroquinate => H2O + 3-Dehydroshikimate  (cytosol)
   Genes: Psychrobacter_glaciei_A18_bc62__testmultiplegenomes.RAST.CDS.962

5. Shikimate NADP plus 3 oxidoreductase, EC 1.1.1.25, 1.1.1.282
   Nicotinamide adenine dinucleotide phosphate + Shikimate <=> H+ + Nicotinamide adenine dinucleotide phosphate - reduced + 3-Dehydroshikimate  (cytosol)
   Genes: Psychrobacter_glaciei_A18_bc62__testmultiplegenomes.RAST.CDS.2528

6. ATP shikimate 3 phosphotransferase, EC 2.7.1.71
   ATP + Shikimate => H+ + ADP + Shikimate 5-phosphate  (cytosol)
   Genes: Psychrobacter_glaciei_A18_bc62__testmultiplegenomes.RAST.CDS.100

7. Phosphoenolpyruvate 3 phosphoshikimate 5 O 1 carboxyvinyl transferase, EC 2.5.1.19
   Phosphoenolpyruvate + Shikimate 5-phosphate <=> Phosphate + 5-O-(1-Carboxyvinyl)-3-phosphoshikimate  (cytosol)
   Genes: Psychrobacter_glaciei_A18_bc62__testmultiplegenomes.RAST.CDS.1326 or Psychrobacter_glaciei_A18_bc62__testmultiplegenomes.RAST.CDS.1326

8. 5 O 1 Carboxyvinyl 3 phosphoshikimate phosphate lyase chorismate forming, EC 4.2.3.5
   5-O-(1-Carboxyvinyl)-3-phosphoshikimate => Phosphate + Chorismate  (cytosol)
   Genes: Psychrobacter_glaciei_A18_bc62__testmultiplegenomes.RAST.CDS.1700

9. chorismate pyruvate lyase amino accepting anthranilate forming, EC 4.1.3.27
   Ammonium + Chorismate => H2O + H+ + Pyruvate + Anthranilate  (cytosol)
   Genes: (Psychrobacter_glaciei_A18_bc62__testmultiplegenomes.RAST.CDS.387 or Psychrobacter_glaciei_A18_bc62__testmultiplegenomes.RAST.CDS.1003) and (Psychrobacter_glaciei_A18_bc62__testmultiplegenomes.RAST.CDS.388 or Psychrobacter_glaciei_A18_bc62__testmultiplegenomes.RAST.CDS.2171)

10. N 5 Phospho D ribosylanthranilate pyrophosphate phosphoribosyl transferase, EC 2.4.2.18
   5-Phospho-alpha-D-ribose 1-diphosphate + Anthranilate => H+ + Diphosphate + N-(5-Phospho-D-ribosyl)anthranilate  (cytosol)
   Genes: Psychrobacter_glaciei_A18_bc62__testmultiplegenomes.RAST.CDS.1002

11. N 5 Phospho beta D ribosylanthranilate ketol isomerase, EC 5.3.1.24
   N-(5-Phospho-D-ribosyl)anthranilate <=> 1-(2-Carboxyphenylamino)-1-deoxy-D-ribulose 5-phosphate  (cytosol)
   Genes: Psychrobacter_glaciei_A18_bc62__testmultiplegenomes.RAST.CDS.2075

12. 1 2 Carboxyphenylamino 1 deoxy D ribulose 5 phosphate carboxy lyasecyclizing, EC 4.1.1.48
   H+ + 1-(2-Carboxyphenylamino)-1-deoxy-D-ribulose 5-phosphate => H2O + CO2 + C'-(3-Indolyl)-glycerol 3-phosphate  (cytosol)
   Genes: Psychrobacter_glaciei_A18_bc62__testmultiplegenomes.RAST.CDS.1001

13. 1S 2R 1 C indol 3 ylglycerol 3 phosphate D glyceraldehyde 3 phosphate lyase, EC 4.1.2.8, 4.2.1.20
   C'-(3-Indolyl)-glycerol 3-phosphate <=> Indole + Glyceraldehyde 3-phosphate  (cytosol)
   Genes: Psychrobacter_glaciei_A18_bc62__testmultiplegenomes.RAST.CDS.2073 and Psychrobacter_glaciei_A18_bc62__testmultiplegenomes.RAST.CDS.2074

14. L serine hydro lyase adding indole L tryptophan forming, EC 4.2.1.122, 4.2.1.20
   L-Serine + Indole => H2O + L-Tryptophan  (cytosol)
   Genes: Psychrobacter_glaciei_A18_bc62__testmultiplegenomes.RAST.CDS.2073 and Psychrobacter_glaciei_A18_bc62__testmultiplegenomes.RAST.CDS.2074

15. Chorismate pyruvate lyase amino accepting, EC 4.1.3.27
   L-Glutamine + Chorismate => H+ + Pyruvate + L-Glutamate + Anthranilate  (cytosol)
   Genes: (Psychrobacter_glaciei_A18_bc62__testmultiplegenomes.RAST.CDS.387 or Psychrobacter_glaciei_A18_bc62__testmultiplegenomes.RAST.CDS.1003) and (Psychrobacter_glaciei_A18_bc62__testmultiplegenomes.RAST.CDS.2171 or Psychrobacter_glaciei_A18_bc62__testmultiplegenomes.RAST.CDS.388)

16. Chorismate pyruvatemutase, EC 5.4.99.5
   Chorismate => Prephenate  (cytosol)
   Genes: Psychrobacter_glaciei_A18_bc62__testmultiplegenomes.RAST.CDS.1328 or Psychrobacter_glaciei_A18_bc62__testmultiplegenomes.RAST.CDS.1328

17. prephenate hydro lyase decarboxylating phenylpyruvate forming, EC 4.2.1.51, 4.2.1.91
   H+ + Prephenate => H2O + CO2 + Phenylpyruvate  (cytosol)
   Genes: Psychrobacter_glaciei_A18_bc62__testmultiplegenomes.RAST.CDS.1328 or Psychrobacter_glaciei_A18_bc62__testmultiplegenomes.RAST.CDS.1328

18. Prephenate NAD plus oxidoreductasedecarboxylating, EC 1.3.1.12
   Nicotinamide adenine dinucleotide + Prephenate => CO2 + Nicotinamide adenine dinucleotide - reduced + 3-(4-Hydroxyphenyl)pyruvate  (cytosol)
   Genes: Psychrobacter_glaciei_A18_bc62__testmultiplegenomes.RAST.CDS.1326 or Psychrobacter_glaciei_A18_bc62__testmultiplegenomes.RAST.CDS.1326

19. Prephenate NADP plus oxidoreductasedecarboxylating, EC 1.3.1.13
   Nicotinamide adenine dinucleotide phosphate + Prephenate => CO2 + Nicotinamide adenine dinucleotide phosphate - reduced + 3-(4-Hydroxyphenyl)pyruvate  (cytosol)
   Genes: Psychrobacter_glaciei_A18_bc62__testmultiplegenomes.RAST.CDS.1326